Organism: Anthoceros agrestis
Source: MapMan bin assignment (PLAZA 5.0)

Plastidial pyruvate kinase (3):
AagrBONN_evm.TU.Sc2ySwM_344.4845, AagrBONN_evm.TU.Sc2ySwM_340.17, AagrBONN_evm.TU.Sc2ySwM_344.768

Plastidial pyruvate dehydrogenase complex (6):
AagrBONN_evm.TU.Sc2ySwM_228.4010, AagrBONN_evm.TU.Sc2ySwM_368.294, AagrBONN_evm.TU.Sc2ySwM_228.2557, AagrBONN_evm.TU.Sc2ySwM_369.84, AagrBONN_evm.TU.Sc2ySwM_368.305, AagrBONN_evm.TU.Sc2ySwM_117.31

Plastidial synthetase (1):
AagrBONN_evm.TU.Sc2ySwM_368.2817

Decarboxylase (1):
AagrBONN_evm.TU.Sc2ySwM_117.3852

MapMan bin: Lipid metabolism > fatty acid biosynthesis > acetyl-CoA generation
Identifier: 5.1.2
Parent bin: Lipid metabolism > fatty acid biosynthesis
Child terms with annotated genes: Lipid metabolism > fatty acid biosynthesis > acetyl-CoA generation > plastidial pyruvate kinase (3); Lipid metabolism > fatty acid biosynthesis > acetyl-CoA generation > plastidial pyruvate dehydrogenase complex (6); Lipid metabolism > fatty acid biosynthesis > acetyl-CoA generation > plastidial acetyl-CoA synthetase (1); Lipid metabolism > fatty acid biosynthesis > acetyl-CoA generation > malonyl-CoA decarboxylase (1)
